Organism: Moraxella porci DSM 25326. Proteins placed by automatic annotation (unreviewed entries).

Sub-pathway: acetoacetate and fumarate from L-phenylalanine
Step 1 of 6: phenylalanine 4-monooxygenase (EC 1.14.16.1). Genes: B0681_00570 (A0A1T0CWA8)
  (6R)-L-erythro-5,6,7,8-tetrahydrobiopterin + L-phenylalanine + O2 = (4aS,6R)-4a-hydroxy-L-erythro-5,6,7,8-tetrahydrobiopterin + L-tyrosine [RHEA:20273]

Pathway: L-phenylalanine degradation (amino-acid degradation) in Moraxella porci DSM 25326.
